# TBC1D17
Organism: Homo sapiens

Predicted complexes listed under this subunit:
1. BNIP5, TBC1D17 [hu.MAP3]
2. BNIP5, MTHFR, TBC1D17 [hu.MAP3]
3. BNIP5, TBC1D17, MMACHC [hu.MAP3]
4. GRAMD4, TBC1D15, TBC1D17 [hu.MAP2]
5. BNIP5, MTHFR, TBC1D17, MMACHC [hu.MAP3]
6. KIF22, GRAMD4, TBC1D15, TBC1D17 [hu.MAP2]
7. GRAMD4, TBC1D15, ATF6B, TBC1D17 [hu.MAP3]